Pathway: Polyketide sugar unit biosynthesis - Francisella cf. novicida Fx1
KEGG pathway fcf00523
Organism: Francisella cf. novicida Fx1 (Prokaryotes > Bacteria > other Gammaproteobacteria > Francisella)
Derived from the reference map by orthology, which does not show that the pathway is active here.
Class: Metabolism > Metabolism of terpenoids and polyketides

[dTDP-L-Rha biosynthesis, Glc-1P => dTDP-L-Rha (module M00793, partly present)]
(1) D-Glucose 1-phosphate => dTDP-glucose. dTTP + D-Glucose 1-phosphate <=> Diphosphate + dTDP-glucose (R02328, EC 2.7.7.24). Catalysed by glucose-1-phosphate thymidylyltransferase: FNFX1_1455.
(2) dTDP-glucose => dTDP-4-oxo-6-deoxy-D-glucose. dTDP-glucose <=> dTDP-4-oxo-6-deoxy-D-glucose + H2O (R06513, EC 4.2.1.46). Catalysed by dTDP-glucose 4,6-dehydratase: FNFX1_1453.
(3) dTDP-4-oxo-6-deoxy-D-glucose => dTDP-4-dehydro-beta-L-rhamnose. Reaction R06514. No gene is listed for this step.
(4) dTDP-4-dehydro-beta-L-rhamnose => dTDP-L-rhamnose. Reaction R02777. No gene is listed for this step.
